One subsystem of EMBL GEMs Streptomyces specialis type strain GW41 1564, a genome-scale metabolic model of Streptomyces specialis type strain GW41 1564: 5 reactions and 3 genes.
The model file names no subsystems; reactions are grouped by the subsystem or pathway that their identifiers have in BiGG, VMH, KEGG or MetaCyc, so a group may be only a fragment of its pathway.

reaction | equation | compartment | EC | gene rule | PMID
4 hydroxyphenylacetate 3 monooxygenase FADH2 | FADH2 + O2 + 4-Hydroxyphenylacetate → FAD + H2O + 3-4-Dihydroxyphenylacetate | cytosol | 1.14.14.9 | WP_079032298.1 | -
3 4 dihydroxyphenylacetate 2 3 dioxygenase | O2 + 3-4-Dihydroxyphenylacetate → H+ + 2-Hydroxy-5-carboxymethylmuconate-Semialdehyde | cytosol | 1.13.11.15 | - | -
5 carboxymethyl 2 hydroxymuconate delta isomerase | 5-Carboxymethyl-2-hydroxymuconate → 5-Carboxy-2-oxohept-3-enedioate | cytosol | 5.3.3.10 | - | -
5 carboxy 2 oxohept 3 enedioate decarboxylation | H+ + 5-Carboxy-2-oxohept-3-enedioate → CO2 + 2-Hydroxyhepta-2-4-dienedioate | cytosol | - | WP_059005693.1 | -
4 hydroxyphenylacetate 3 monooxygenase nadh | H+ + NADH + O2 + 4-Hydroxyphenylacetate → H2O + NAD+ + 3-4-Dihydroxyphenylacetate | cytosol | 1.14.14.9 | WP_059007492.1 or WP_079032298.1 or (WP_059007492.1 and WP_079032298.1) | -

Subsystem: 4 hydroxyphenylacetate catabolism